Carbohydrate metabolism > oxidative pentose phosphate pathway > non-oxidative phase > ribose 5-phosphate isomerase
Trochodendron aralioides, MapMan bin assignment (PLAZA 5.0)

Identifier: 3.9.2.1
Parent bin: Carbohydrate metabolism > oxidative pentose phosphate pathway > non-oxidative phase

Genes assigned to this bin (3):
- TAR636G0103
- TAR636G3567
- TAR362G1204
